A KEGG organism pathway
Organism: Burkholderia humptydooensis FDAARGOS_899 (Prokaryotes > Bacteria > Betaproteobacteria > Burkholderia)
Projected from a reference pathway through KEGG orthologs, so not all of it need apply to this organism.

[Interactions and regulation (reference wiring, genes placed by orthology)]
bspI1/I6G56_01105 [rhlI] is linked to bpsR via N-Octanoyl-L-homoserine lactone.
bpsR induces expression of bspI1/I6G56_01105 [rhlI], I6G56_20145 [cciI] and bpsR3.
bpsR acts indirectly on I6G56_20280 [zmpA] and I6G56_25205 [zmpB].
I6G56_20145 [cciI] is linked to bpsR3 via N-Hexanoyl-L-homoserine lactone.
bpsR3 represses expression of bspI1/I6G56_01105 [rhlI], I6G56_20145 [cciI] and bpsR3.
bpsR3 acts indirectly on I6G56_20280 [zmpA] and I6G56_25205 [zmpB].
I6G56_05490 [crp] induces expression of I6G56_05190 [zur].
bpsR induces expression of I6G56_07425 [qsmR] and I6G56_31595 [toxJ].
I6G56_31595 [toxJ] induces expression of I6G56_22300 [toxC], ribA/I6G56_22305 [ribA], I6G56_22290 [toxD], ribD, I6G56_22325 [mexH], I6G56_22320 [mexI] and oprB group (oprB, I6G56_01590 [oprM], I6G56_09320 [oprM], I6G56_09610 [oprM], I6G56_10255 [oprM], I6G56_24350 [oprM], I6G56_24990 [oprM], I6G56_27695 [oprM]).
I6G56_07425 [qsmR] induces expression of flhC and flhD/I6G56_16500 [flhD].

[Genes]
hfq (I6G56_09740): RNA chaperone Hfq [K03666]
hfq (I6G56_11935): RNA chaperone Hfq [K03666]
I6G56_18090: anthranilate synthase component I [K01657; EC 4.1.3.27]
I6G56_18095: aminodeoxychorismate/anthranilate synthase component II [K01658; EC 4.1.3.27]
I6G56_31560: MBL fold metallo-hydrolase [K20257; EC 3.1.2.32]
I6G56_01105: N-acylhomoserine lactone synthase [K13061; EC 2.3.1.184]
bspI1 (I6G56_23555): N-acylhomoserine lactone synthase BspI1 [K13061; EC 2.3.1.184]
I6G56_21170: alpha/beta hydrolase [K18100; EC 2.4.1.-]
I6G56_25360: alpha/beta hydrolase [K18100; EC 2.4.1.-]
I6G56_21175: glycosyltransferase [K18101; EC 2.4.1.-]
I6G56_25355: glycosyltransferase [K18101; EC 2.4.1.-]
I6G56_16085: glycosyltransferase family 2 protein [K12990; EC 2.4.1.-]
I6G56_21185: glycosyltransferase family 2 protein [K12990; EC 2.4.1.-]
I6G56_25345: glycosyltransferase family 2 protein [K12990; EC 2.4.1.-]
I6G56_25120: peptidoglycan DD-metalloendopeptidase family protein [K08642; EC 3.4.24.-]
aroG (I6G56_16865): 3-deoxy-7-phosphoheptulonate synthase AroG [K01626; EC 2.5.1.54]
I6G56_21545: 3-deoxy-7-phosphoheptulonate synthase [K01626; EC 2.5.1.54]
I6G56_16500: flagellar transcriptional regulator FlhD [K02403]
flhD (I6G56_19545): flagellar transcriptional regulator FlhD [K02403]
flhC (I6G56_19540): flagellar transcriptional regulator FlhC [K02402]
kdpE (I6G56_06935): two-component system response regulator KdpE [K07667]
I6G56_02020: polyamine ABC transporter substrate-binding protein [K02055]
I6G56_08210: ABC transporter substrate-binding protein [K02055]
I6G56_15860: ABC transporter substrate-binding protein [K02055]
I6G56_26055: ABC transporter substrate-binding protein [K02055]
I6G56_30725: extracellular solute-binding protein [K02055]
I6G56_31820: ABC transporter substrate-binding protein [K02055]
I6G56_08190: ABC transporter permease subunit [K02053]
I6G56_08205: ABC transporter permease [K02053]
I6G56_15840: ABC transporter permease [K02053]
I6G56_26030: ABC transporter permease [K02053]
I6G56_30715: ABC transporter permease subunit [K02053]
I6G56_30730: ABC transporter permease subunit [K02053]
I6G56_31830: ABC transporter permease [K02053]
I6G56_15835: ABC transporter permease [K02054]
I6G56_26035: ABC transporter permease [K02054]
I6G56_31825: ABC transporter permease [K02054]
I6G56_08185: ABC transporter ATP-binding protein [K02052]
I6G56_15830: ABC transporter ATP-binding protein [K02052]
I6G56_26050: ABC transporter ATP-binding protein [K02052]
I6G56_30720: ABC transporter ATP-binding protein [K02052]
I6G56_31815: ABC transporter ATP-binding protein [K02052]
I6G56_01390: ABC transporter substrate-binding protein [K01999]
I6G56_01395: hypothetical protein [K01999]
I6G56_01410: ABC transporter substrate-binding protein [K01999]
I6G56_01745: ABC transporter substrate-binding protein [K01999]
I6G56_05835: ABC transporter substrate-binding protein [K01999]
I6G56_07085: branched-chain amino acid ABC transporter substrate-binding protein [K01999]
I6G56_10560: branched-chain amino acid ABC transporter substrate-binding protein [K01999]
I6G56_14230: branched-chain amino acid ABC transporter substrate-binding protein [K01999]
I6G56_19415: branched-chain amino acid ABC transporter substrate-binding protein [K01999]
I6G56_19990: branched-chain amino acid ABC transporter substrate-binding protein [K01999]
I6G56_21995: ABC transporter substrate-binding protein [K01999]
I6G56_23995: branched-chain amino acid ABC transporter substrate-binding protein [K01999]
I6G56_25145: branched-chain amino acid ABC transporter substrate-binding protein [K01999]
I6G56_28950: ABC transporter substrate-binding protein [K01999]
I6G56_01385: branched-chain amino acid ABC transporter permease [K01997]
I6G56_01405: branched-chain amino acid ABC transporter permease [K01997]
I6G56_01740: branched-chain amino acid ABC transporter permease [K01997]
I6G56_05705: branched-chain amino acid ABC transporter permease [K01997]
I6G56_09170: branched-chain amino acid ABC transporter permease [K01997]
I6G56_22000: ABC transporter permease [K01997, K01998]
livH (I6G56_25140): high-affinity branched-chain amino acid ABC transporter permease LivH [K01997]
I6G56_28945: branched-chain amino acid ABC transporter permease [K01997]
I6G56_01380: branched-chain amino acid ABC transporter ATP-binding protein/permease [K01995, K01998]
I6G56_01400: branched-chain amino acid ABC transporter permease [K01998]
I6G56_01735: branched-chain amino acid ABC transporter permease [K01998]
I6G56_05710: ABC transporter ATP-binding protein [K01998]
I6G56_09175: branched-chain amino acid ABC transporter ATP-binding protein/permease [K01995, K01998]
I6G56_25135: high-affinity branched-chain amino acid ABC transporter permease LivM [K01998]
I6G56_28940: branched-chain amino acid ABC transporter permease [K01998]
I6G56_01420: ABC transporter ATP-binding protein [K01995]
I6G56_01730: ATP-binding cassette domain-containing protein [K01995]
I6G56_05715: ABC transporter ATP-binding protein [K01995]
I6G56_22005: ABC transporter ATP-binding protein [K01995]
livG (I6G56_25130): high-affinity branched-chain amino acid ABC transporter ATP-binding protein LivG [K01995]
I6G56_28935: ABC transporter ATP-binding protein [K01995]
I6G56_01375: ABC transporter ATP-binding protein [K01996]
I6G56_01415: ABC transporter ATP-binding protein [K01996]
I6G56_01725: ATP-binding cassette domain-containing protein [K01996]
I6G56_05720: ABC transporter ATP-binding protein [K01996]
I6G56_09180: ABC transporter ATP-binding protein [K01996]
I6G56_22010: ABC transporter ATP-binding protein [K01996]
I6G56_25125: ABC transporter ATP-binding protein [K01996]
I6G56_28930: ABC transporter ATP-binding protein [K01996]
bpsR (I6G56_23545): autoinducer-binding transcriptional regulator BpsR [K19666]
I6G56_20145: GNAT family N-acetyltransferase [K20250; EC 2.3.1.184]
bpsR3 (I6G56_20150): N-acyl-homoserine lactone dependent regulator BpsR3 [K19731]
I6G56_20280: M4 family metallopeptidase [K20273]
I6G56_25205: M36 family metallopeptidase [K20274]
I6G56_05390: AMP-binding protein [K01897; EC 6.2.1.3]
I6G56_07520: AMP-binding protein [K01897; EC 6.2.1.3]
I6G56_09755: AMP-binding protein [K01897; EC 6.2.1.3]
I6G56_18005: long-chain fatty acid--CoA ligase [K01897; EC 6.2.1.3]
I6G56_28285: AMP-binding protein [K01897; EC 6.2.1.3]
I6G56_05490: Crp/Fnr family transcriptional regulator [K10914]
I6G56_05190: transcriptional repressor [K09823]
I6G56_07425: IclR family transcriptional regulator [K20329]
I6G56_31595: helix-turn-helix transcriptional regulator [K20330]
I6G56_22305: GTP cyclohydrolase II [K01497; EC 3.5.4.25]
ribA (I6G56_23565): GTP cyclohydrolase II [K01497; EC 3.5.4.25]
I6G56_22300: WD40 repeat domain-containing protein [K20332]
I6G56_22290: SUMF1/EgtB/PvdO family nonheme iron enzyme [K20333]
ribD (I6G56_15670): bifunctional diaminohydroxyphosphoribosylaminopyrimidine deaminase/5-amino-6-(5-phosphoribosylamino)uracil reductase RibD [K11752; EC 3.5.4.26, 1.1.1.193]
ribD (I6G56_22285): bifunctional diaminohydroxyphosphoribosylaminopyrimidine deaminase/5-amino-6-(5-phosphoribosylamino)uracil reductase RibD [K11752; EC 3.5.4.26, 1.1.1.193]
I6G56_22325: efflux RND transporter periplasmic adaptor subunit [K18306]
I6G56_22320: efflux RND transporter permease subunit [K18307]
I6G56_01590: efflux transporter outer membrane subunit [K18139]
oprB (I6G56_05145): efflux RND transporter outer membrane subunit OprB [K18139]
I6G56_09320: efflux transporter outer membrane subunit [K18139]
I6G56_09610: efflux transporter outer membrane subunit [K18139]
I6G56_10255: efflux transporter outer membrane subunit [K18139]
oprB (I6G56_22315): efflux RND transporter outer membrane subunit OprB [K18139]
I6G56_24350: efflux transporter outer membrane subunit [K18139]
I6G56_24990: efflux transporter outer membrane subunit [K18139]
I6G56_27695: efflux transporter outer membrane subunit [K18139]
I6G56_30305: peptide ABC transporter substrate-binding protein [K15580]
I6G56_30310: ABC transporter permease subunit [K15581]
I6G56_30315: ABC transporter permease subunit [K15582]
I6G56_30320: ABC transporter ATP-binding protein [K15583]
I6G56_30325: ATP-binding cassette domain-containing protein [K10823]
I6G56_21410: ABC transporter substrate-binding protein [K02035]
I6G56_23145: ABC transporter substrate-binding protein [K02035]
I6G56_23230: ABC transporter substrate-binding protein [K02035]
I6G56_21405: ABC transporter permease [K02033]
I6G56_23235: ABC transporter permease [K02033]
I6G56_21400: ABC transporter permease [K02034]
I6G56_23240: ABC transporter permease [K02034]
I6G56_21395: ABC transporter ATP-binding protein [K02031]
I6G56_23245: ABC transporter ATP-binding protein [K02031]
I6G56_21390: ABC transporter ATP-binding protein [K02032]
I6G56_23250: ABC transporter ATP-binding protein [K02032]
yidC (I6G56_01930): membrane protein insertase YidC [K03217]
I6G56_23100: S8 family peptidase [K14645; EC 3.4.21.-]
I6G56_28020: S8 family peptidase [K14645; EC 3.4.21.-]
secE (I6G56_19105): preprotein translocase subunit SecE [K03073]
secG (I6G56_07110): preprotein translocase subunit SecG [K03075]
secY (I6G56_18935): preprotein translocase subunit SecY [K03076]
yajC (I6G56_17020): preprotein translocase subunit YajC [K03210]
secA (I6G56_17895): preprotein translocase subunit SecA [K03070; EC 7.4.2.8]
ftsY (I6G56_03955): signal recognition particle-docking protein FtsY [K03110]
secB (I6G56_03675): protein-export chaperone SecB [K03071]
ffh (I6G56_17650): signal recognition particle protein [K03106; EC 3.6.5.4]
I6G56_03140: phospholipase C, phosphocholine-specific [K01114; EC 3.1.4.3]
I6G56_07775: phospholipase C, phosphocholine-specific [K01114; EC 3.1.4.3]
I6G56_09790: phosphoesterase [K01114; EC 3.1.4.3]
I6G56_14225: phospholipase C, phosphocholine-specific [K01114; EC 3.1.4.3]
I6G56_21430: alkaline phosphatase family protein [K01114; EC 3.1.4.3]
I6G56_24170: alkaline phosphatase family protein [K01114; EC 3.1.4.3]
I6G56_29705: phospholipase C, phosphocholine-specific [K01114; EC 3.1.4.3]

[Compounds on the reference map, across all species]
Oxygen; Orthophosphate; Sulfate; Succinate semialdehyde; 4-Aminobutanoate; L-Noradrenaline; L-Adrenaline; L-Fucose; N-Butyryl-L-homoserine lactone; N-(3-Oxooctanoyl)homoserine lactone; N-Heptanoylhomoserine lactone; N-(3-Hydroxy-7-cis-tetradecenoyl)homoserine lactone; 2-Heptyl-3-hydroxy-quinolone; AI-2; 3',5'-Cyclic diGMP; CAI-1; N-Acyl-L-homoserine lactone; cis-11-Methyl-2-dodecenoic acid; 2-Heptyl-4(1H)-quinolone; N-(4-Coumaroyl)-L-homoserine lactone; (4S)-4-Hydroxy-5-phosphooxypentane-2,3-dione; N-(3-Hydroxybutanoyl)-L-homoserine lactone; N-Hexanoyl-L-homoserine lactone; N-(3-Oxohexanoyl)-L-homoserine lactone; N-Octanoyl-L-homoserine lactone; N-3-Hydroxyoctanoyl-L-homoserine lactone; N-3-Oxo-dodecanoyl-L-homoserine lactone; cis-2-Dodecenoic acid; AIP-1; CSP; CSP; Blp; SHP2; SHP3; cCF10; iCF10; cAD1; iAD1; ComX pheromone; PhrA pentapeptide; PhrC pentapeptide; PhrE pentapeptide; PhrF pentapeptide; PhrG pentapeptide; PhrH pentapeptide; PhrK pentapeptide; NprX peptide; PapR peptide; AIP-2; AIP-3; AIP-4; AgrD peptide; AgrD1 peptide; GBAP; R-THMF

Name of this pathway: Quorum sensing - Burkholderia humptydooensis FDAARGOS_899
KEGG pathway bhg02024
Class: Cellular Processes > Cellular community - prokaryotes

Quorum sensing (QS) is a regulatory system that allows bacteria to share information about cell density and adjust gene expression accordingly. All QS bacteria produce and release chemical signal molecules called autoinducers (AIs) that increase in concentration as a function of cell density. The most commonly studied AIs belong to one of the following three categories: acylated homoserine lactones, also referred to as AI-1, used by Gram-negative bacteria; peptide signals, used by Gram-positive bacteria; and AI-2, used by both Gram-negative and Gram-positive bacteria. QS can be divided into at least 4 steps: production of AIs by the bacterial cell; release of AIs, either actively or passively, into the surrounding environment; recognition of AIs by specific receptors; and leading to changes in gene regulation once they exceed a threshold concentration. The processes controlled by QS include virulence, competence, conjugation, antibiotic production, motility, sporulation, and biofilm formation.

[Related pathways]
Phenazine biosynthesis; Flagellar assembly
